Serine biosynthesis in Halorientalis IM1011

Genome GCF_001989615.1 (Euryarchaeota); 3 of 4 orthologous groups present.

- SerA, Phosphoglycerate dehydrogenase (COG0111; EC 1.1.1.95): BV210_RS08040 (WP_077206130.1, 533 aa), BV210_RS16095 (WP_077207635.1, 325 aa)
  (2R)-3-phosphoglycerate + NAD(+) = 3-phosphooxypyruvate + NADH + H(+)
- SerB, Phosphoserine phosphatase (COG0560; EC 3.1.3.3): BV210_RS08055 (WP_077206133.1, 211 aa)
  (1) O-phospho-L-serine + H2O = L-serine + phosphate. (2) O-phospho-D-serine + H2O = D-serine + phosphate
- GlyA, Glycine/serine hydroxymethyltransferase (COG0112; EC 2.1.2.1): BV210_RS15660 (WP_077207549.1, 415 aa)
  (6R)-5,10-methylene-5,6,7,8-tetrahydrofolate + glycine + H2O = (6S)-5,6,7,8-tetrahydrofolate + L-serine
Not found in this genome: SerC (COG1932)
